Regulon: Zpz_sc00060.1.g00440.1.sm.mk targets (part 8 of 13)
Species: Zoysia pacifica
Database: PlantRegMap

Genes with the motif in their promoter, continued:
Zpz_sc00186.1.g00290.1.sm.mk, Zpz_sc01861.1.g00130.1.am.mk, Zpz_sc02677.1.g00060.1.sm.mkhc, Zpz_sc00422.1.g00330.1.sm.mkhc, Zpz_sc01801.1.g00090.1.am.mkhc, Zpz_sc02817.1.g00010.1.sm.mkhc, Zpz_sc00012.1.g00770.1.sm.mkhc, Zpz_sc02897.1.g00040.1.sm.mkhc, Zpz_sc03298.1.g00070.1.am.mk, Zpz_sc00034.1.g00130.1.sm.mk, Zpz_sc02356.1.g00070.1.am.mk, Zpz_sc00052.1.g00090.1.sm.mk, Zpz_sc00264.1.g00410.1.am.mk, Zpz_sc00124.1.g00390.1.sm.mk, Zpz_sc01286.1.g00080.1.sm.mkhc, Zpz_sc02677.1.g00050.1.am.mk, Zpz_sc00077.1.g00860.1.am.mk, Zpz_sc00026.1.g00020.1.am.mkhc, Zpz_sc05227.1.g00030.1.sm.mkhc, Zpz_sc00196.1.g00420.1.am.mk, Zpz_sc07153.1.g00010.1.am.mk, Zpz_sc00861.1.g00210.1.sm.mkhc, Zpz_sc02206.1.g00100.1.am.mkhc, Zpz_sc01323.1.g00090.1.sm.mkhc, Zpz_sc02482.1.g00040.1.am.mk,
Zpz_sc01968.1.g00090.1.am.mk, Zpz_sc01838.1.g00040.1.am.mk, Zpz_sc01241.1.g00050.1.sm.mk, Zpz_sc00314.1.g00080.1.am.mk, Zpz_sc02620.1.g00030.1.sm.mkhc, Zpz_sc00150.1.g00310.1.sm.mk, Zpz_sc01870.1.g00050.1.am.mk, Zpz_sc00146.1.g00380.1.am.mk, Zpz_sc00604.1.g00180.1.am.mk, Zpz_sc01068.1.g00130.1.am.mk, Zpz_sc00927.1.g00060.1.am.mk, Zpz_sc00092.1.g00470.1.am.mkhc, Zpz_sc01443.1.g00120.1.sm.mk, Zpz_sc00370.1.g00300.1.am.mk, Zpz_sc05019.1.g00020.1.sm.mkhc, Zpz_sc01516.1.g00180.1.am.mk, Zpz_sc00107.1.g00130.1.sm.mkhc, Zpz_sc00821.1.g00060.1.am.mkhc, Zpz_sc01603.1.g00070.1.am.mk, Zpz_sc00160.1.g00290.1.am.mkhc, Zpz_sc00667.1.g00040.1.sm.mk, Zpz_sc04315.1.g00040.1.am.mk, Zpz_sc00077.1.g00140.1.sm.mk, Zpz_sc01417.1.g00190.1.sm.mk, Zpz_sc01089.1.g00020.1.am.mk,
Zpz_sc00022.1.g00290.1.sm.mkhc, Zpz_sc01545.1.g00010.1.am.mkhc, Zpz_sc00676.1.g00140.1.am.mk, Zpz_sc06127.1.g00010.1.am.mk, Zpz_sc05147.1.g00020.1.am.mk, Zpz_sc01292.1.g00100.1.am.mk, Zpz_sc01237.1.g00080.1.am.mk, Zpz_sc01733.1.g00110.1.sm.mk, Zpz_sc00426.1.g00280.1.am.mk, Zpz_sc03993.1.g00040.1.sm.mk, Zpz_sc01643.1.g00050.1.sm.mkhc, Zpz_sc00046.1.g00990.1.sm.mk, Zpz_sc02349.1.g00040.1.sm.mkhc, Zpz_sc01770.1.g00140.1.sm.mk, Zpz_sc04414.1.g00040.1.sm.mk, Zpz_sc00035.1.g00030.1.am.mk, Zpz_sc05552.1.g00010.1.am.mk, Zpz_sc00793.1.g00020.1.sm.mk, Zpz_sc00859.1.g00230.1.sm.mk, Zpz_sc00366.1.g00020.1.sm.mkhc, Zpz_sc01833.1.g00030.1.am.mk, Zpz_sc01084.1.g00160.1.am.mk, Zpz_sc00253.1.g00470.1.am.mk, Zpz_sc02507.1.g00040.1.sm.mkhc, Zpz_sc00587.1.g00220.1.am.mk,
Zpz_sc01110.1.g00110.1.sm.mkhc, Zpz_sc02118.1.g00040.1.sm.mkhc, Zpz_sc03170.1.g00020.1.am.mkhc, Zpz_sc04074.1.g00060.1.am.mk, Zpz_sc00804.1.g00120.1.sm.mk, Zpz_sc00083.1.g00200.1.sm.mkhc, Zpz_sc00906.1.g00160.1.am.mk, Zpz_sc01008.1.g00110.1.am.mk, Zpz_sc01760.1.g00100.1.am.mkhc, Zpz_sc01250.1.g00060.1.sm.mk, Zpz_sc00631.1.g00270.1.es.mkhc, Zpz_sc00020.1.g00190.1.am.mk, Zpz_sc02292.1.g00020.1.am.mk, Zpz_sc02895.1.g00080.1.am.mk, Zpz_sc05582.1.g00010.1.am.mk, Zpz_sc00007.1.g00280.1.sm.mk, Zpz_sc00806.1.g00040.1.am.mkhc, Zpz_sc02054.1.g00100.1.sm.mk, Zpz_sc02238.1.g00030.1.sm.mk, Zpz_sc01104.1.g00070.1.sm.mkhc, Zpz_sc00263.1.g00110.1.sm.mk, Zpz_sc00047.1.g00310.1.sm.mkhc, Zpz_sc00003.1.g01650.1.am.mk, Zpz_sc00598.1.g00250.1.sm.mkhc, Zpz_sc03608.1.g00060.1.sm.mkhc,
Zpz_sc00362.1.g00020.1.am.mk, Zpz_sc01101.1.g00210.1.sm.mkhc, Zpz_sc00107.1.g00580.1.sm.mkhc, Zpz_sc00045.1.g00630.1.am.mk, Zpz_sc00809.1.g00110.1.am.mk, Zpz_sc01381.1.g00180.1.sm.mkhc, Zpz_sc01911.1.g00050.1.am.mk, Zpz_sc00016.1.g00300.1.am.mkhc, Zpz_sc01019.1.g00130.1.sm.mkhc, Zpz_sc00478.1.g00070.1.am.mk, Zpz_sc00017.1.g01270.1.sm.mkhc, Zpz_sc00195.1.g00110.1.am.mk, Zpz_sc00410.1.g00220.1.sm.mk, Zpz_sc02804.1.g00120.1.sm.mk, Zpz_sc00539.1.g00030.1.am.mk, Zpz_sc01325.1.g00090.1.sm.mk, Zpz_sc00417.1.g00080.1.am.mk, Zpz_sc00999.1.g00310.1.am.mk, Zpz_sc00527.1.g00230.1.sm.mk, Zpz_sc01391.1.g00050.1.am.mk, Zpz_sc00665.1.g00300.1.sm.mkhc, Zpz_sc00421.1.g00390.1.sm.mkhc, Zpz_sc02889.1.g00050.1.am.mk, Zpz_sc01954.1.g00050.1.sm.mkhc, Zpz_sc03097.1.g00020.1.sm.mkhc,
Zpz_sc01027.1.g00120.1.sm.mkhc, Zpz_sc00172.1.g00030.1.sm.mkhc, Zpz_sc00192.1.g00050.1.sm.mk, Zpz_sc00780.1.g00130.1.sm.mkhc, Zpz_sc03118.1.g00060.1.sm.mk, Zpz_sc00937.1.g00030.1.am.mk, Zpz_sc00004.1.g00810.1.sm.mk, Zpz_sc00831.1.g00020.1.am.mk, Zpz_sc02032.1.g00170.1.sm.mk, Zpz_sc00526.1.g00170.1.am.mk, Zpz_sc00142.1.g00630.1.sm.mkhc, Zpz_sc02562.1.g00060.1.sm.mk, Zpz_sc03050.1.g00010.1.sm.mkhc, Zpz_sc01467.1.g00010.1.sm.mkhc, Zpz_sc00856.1.g00330.1.am.mk, Zpz_sc00187.1.g00400.1.am.mk, Zpz_sc00187.1.g00370.1.es.mkhc, Zpz_sc05363.1.g00020.1.am.mk, Zpz_sc00258.1.g00230.1.sm.mkhc, Zpz_sc00617.1.g00020.1.sm.mk, Zpz_sc00590.1.g00170.1.es.mkhc, Zpz_sc00671.1.g00170.1.sm.mk, Zpz_sc04189.1.g00050.1.sm.mkhc, Zpz_sc01333.1.g00100.1.sm.mk, Zpz_sc00082.1.g00080.1.am.mk,
Zpz_sc04264.1.g00010.1.sm.mkhc, Zpz_sc00088.1.g00350.1.am.mk, Zpz_sc01555.1.g00100.1.sm.mk, Zpz_sc02142.1.g00030.1.sm.mkhc, Zpz_sc01607.1.g00140.1.sm.mkhc, Zpz_sc02607.1.g00090.1.am.mkhc, Zpz_sc02454.1.g00080.1.sm.mkhc, Zpz_sc03344.1.g00050.1.sm.mkhc, Zpz_sc05095.1.g00030.1.sm.mkhc, Zpz_sc00374.1.g00120.1.am.mk, Zpz_sc02899.1.g00050.1.sm.mk, Zpz_sc03152.1.g00040.1.sm.mkhc, Zpz_sc00180.1.g00250.1.sm.mkhc, Zpz_sc00363.1.g00230.1.sm.mk, Zpz_sc00223.1.g00120.1.sm.mkhc, Zpz_sc00482.1.g00160.1.sm.mkhc, Zpz_sc00928.1.g00050.1.sm.mk, Zpz_sc00343.1.g00040.1.sm.mk, Zpz_sc00037.1.g00200.1.am.mk, Zpz_sc00301.1.g00090.1.sm.mkhc, Zpz_sc01858.1.g00030.1.sm.mkhc, Zpz_sc00482.1.g00100.1.sm.mk, Zpz_sc00266.1.g00380.1.sm.mkhc, Zpz_sc02375.1.g00080.1.sm.mkhc, Zpz_sc00315.1.g00460.1.sm.mkhc,
Zpz_sc00004.1.g00870.1.sm.mkhc, Zpz_sc00627.1.g00230.1.sm.mk, Zpz_sc01072.1.g00150.1.sm.mk, Zpz_sc04475.1.g00020.1.sm.mk, Zpz_sc00538.1.g00020.1.am.mkhc, Zpz_sc01293.1.g00020.1.sm.mkhc, Zpz_sc00218.1.g00190.1.sm.mk, Zpz_sc00057.1.g00450.1.am.mkhc, Zpz_sc04032.1.g00020.1.sm.mkhc, Zpz_sc00778.1.g00140.1.sm.mkhc, Zpz_sc01457.1.g00010.1.am.mk, Zpz_sc01723.1.g00190.1.sm.mk, Zpz_sc01761.1.g00040.1.sm.mk, Zpz_sc00077.1.g00270.1.sm.mkhc, Zpz_sc03970.1.g00040.1.am.mk, Zpz_sc00195.1.g00250.1.es.mkhc, Zpz_sc03196.1.g00050.1.sm.mkhc, Zpz_sc00040.1.g00580.1.am.mk, Zpz_sc00397.1.g00010.1.sm.mkhc, Zpz_sc00026.1.g00060.1.sm.mkhc, Zpz_sc01408.1.g00010.1.sm.mkhc, Zpz_sc00391.1.g00410.1.sm.mk, Zpz_sc03162.1.g00030.1.sm.mkhc, Zpz_sc00006.1.g00470.1.am.mkhc, Zpz_sc00132.1.g00160.1.sm.mk,
Zpz_sc00699.1.g00180.1.am.mkhc, Zpz_sc00814.1.g00070.1.sm.mkhc, Zpz_sc01128.1.g00230.1.am.mk, Zpz_sc00309.1.g00490.1.sm.mk, Zpz_sc00906.1.g00020.1.sm.mk, Zpz_sc00391.1.g00100.1.am.mkhc, Zpz_sc00209.1.g00600.1.am.mk, Zpz_sc00464.1.g00090.1.am.mk, Zpz_sc00196.1.g00260.1.sm.mkhc, Zpz_sc00856.1.g00270.1.am.mkhc, Zpz_sc01121.1.g00020.1.am.mk, Zpz_sc02770.1.g00020.1.am.mk, Zpz_sc00436.1.g00100.1.sm.mk, Zpz_sc00478.1.g00030.1.am.mk, Zpz_sc00033.1.g00670.1.am.mkhc, Zpz_sc01055.1.g00260.1.am.mk, Zpz_sc00041.1.g00320.1.am.mk, Zpz_sc00119.1.g00290.1.am.mk, Zpz_sc01177.1.g00020.1.am.mk, Zpz_sc00481.1.g00040.1.sm.mkhc, Zpz_sc01312.1.g00140.1.sm.mkhc, Zpz_sc00934.1.g00040.1.sm.mk, Zpz_sc02958.1.g00010.1.sm.mkhc, Zpz_sc02328.1.g00020.1.am.mk, Zpz_sc01318.1.g00130.1.sm.mk,
Zpz_sc00321.1.g00050.1.sm.mk, Zpz_sc05699.1.g00010.1.sm.mk, Zpz_sc05561.1.g00010.1.sm.mkhc, Zpz_sc00695.1.g00130.1.sm.mkhc, Zpz_sc00069.1.g00720.1.sm.mkhc, Zpz_sc02563.1.g00040.1.sm.mkhc, Zpz_sc01218.1.g00120.1.am.mkhc, Zpz_sc00187.1.g00090.1.sm.mkhc, Zpz_sc00378.1.g00170.1.sm.mkhc, Zpz_sc00807.1.g00090.1.sm.mk, Zpz_sc01655.1.g00100.1.am.mk, Zpz_sc00141.1.g00440.1.am.mk, Zpz_sc05766.1.g00010.1.am.mk, Zpz_sc00800.1.g00130.1.am.mk, Zpz_sc01251.1.g00190.1.sm.mk, Zpz_sc00148.1.g00330.1.es.mkhc, Zpz_sc00049.1.g00230.1.am.mk, Zpz_sc00785.1.g00200.1.sm.mkhc, Zpz_sc02550.1.g00020.1.sm.mkhc, Zpz_sc02003.1.g00110.1.sm.mk, Zpz_sc01090.1.g00130.1.sm.mkhc, Zpz_sc00198.1.g00120.1.am.mkhc, Zpz_sc00109.1.g00260.1.sm.mkhc, Zpz_sc04037.1.g00030.1.sm.mk, Zpz_sc00281.1.g00570.1.sm.mkhc,
Zpz_sc00485.1.g00170.1.sm.mkhc, Zpz_sc00046.1.g00270.1.sm.mkhc, Zpz_sc00446.1.g00170.1.am.mk, Zpz_sc01315.1.g00070.1.sm.mk, Zpz_sc00635.1.g00120.1.sm.mk, Zpz_sc02470.1.g00080.1.am.mk, Zpz_sc00189.1.g00260.1.sm.mkhc, Zpz_sc02073.1.g00080.1.sm.mkhc, Zpz_sc04462.1.g00010.1.am.mk, Zpz_sc00965.1.g00170.1.sm.mkhc, Zpz_sc03823.1.g00040.1.sm.mk, Zpz_sc03285.1.g00010.1.am.mk, Zpz_sc01642.1.g00130.1.sm.mk, Zpz_sc00767.1.g00070.1.am.mk, Zpz_sc06741.1.g00010.1.sm.mk, Zpz_sc04482.1.g00010.1.am.mk, Zpz_sc04894.1.g00030.1.am.mk, Zpz_sc02091.1.g00070.1.am.mk, Zpz_sc02914.1.g00050.1.am.mkhc, Zpz_sc03728.1.g00040.1.am.mk, Zpz_sc00061.1.g00380.1.sm.mk, Zpz_sc01315.1.g00050.1.am.mk, Zpz_sc01662.1.g00070.1.sm.mk, Zpz_sc02772.1.g00010.1.sm.mkhc, Zpz_sc04334.1.g00030.1.am.mk,
Zpz_sc00052.1.g00200.1.sm.mk, Zpz_sc00592.1.g00190.1.sm.mk, Zpz_sc04601.1.g00010.1.sm.mkhc, Zpz_sc07285.1.g00010.1.am.mk, Zpz_sc00034.1.g00640.1.sm.mkhc, Zpz_sc00767.1.g00140.1.sm.mk, Zpz_sc04639.1.g00060.1.am.mkhc, Zpz_sc00007.1.g01500.1.sm.mkhc, Zpz_sc00148.1.g00520.1.sm.mkhc, Zpz_sc00088.1.g00570.1.sm.mkhc, Zpz_sc02048.1.g00090.1.am.mk, Zpz_sc01430.1.g00010.1.am.mk, Zpz_sc00673.1.g00110.1.sm.mkhc, Zpz_sc00001.1.g02770.1.am.mk, Zpz_sc02007.1.g00070.1.sm.mkhc, Zpz_sc05150.1.g00010.1.am.mk, Zpz_sc02902.1.g00030.1.am.mk, Zpz_sc03525.1.g00010.1.sm.mkhc, Zpz_sc01902.1.g00060.1.sm.mkhc, Zpz_sc01476.1.g00140.1.am.mk, Zpz_sc01490.1.g00010.1.am.mk, Zpz_sc07194.1.g00010.1.sm.mk, Zpz_sc01324.1.g00010.1.am.mk, Zpz_sc02651.1.g00020.1.am.mkhc, Zpz_sc01677.1.g00110.1.sm.mkhc,
Zpz_sc00140.1.g00370.1.sm.mk, Zpz_sc00576.1.g00160.1.sm.mkhc, Zpz_sc00125.1.g00050.1.am.mk, Zpz_sc01394.1.g00070.1.sm.mkhc, Zpz_sc00109.1.g00230.1.sm.mkhc, Zpz_sc00306.1.g00210.1.sm.mkhc, Zpz_sc03009.1.g00030.1.sm.mk, Zpz_sc01134.1.g00120.1.sm.mkhc, Zpz_sc00947.1.g00120.1.am.mkhc, Zpz_sc00887.1.g00160.1.sm.mkhc, Zpz_sc00283.1.g00160.1.sm.mk, Zpz_sc00163.1.g00100.1.sm.mk, Zpz_sc02430.1.g00050.1.sm.mk, Zpz_sc06383.1.g00020.1.am.mk, Zpz_sc01047.1.g00160.1.sm.mkhc, Zpz_sc00779.1.g00230.1.sm.mkhc, Zpz_sc01901.1.g00040.1.sm.mkhc, Zpz_sc02257.1.g00090.1.sm.mk, Zpz_sc01894.1.g00130.1.am.mk, Zpz_sc00830.1.g00090.1.am.mk, Zpz_sc02009.1.g00170.1.sm.mkhc, Zpz_sc03120.1.g00020.1.am.mk, Zpz_sc01719.1.g00090.1.sm.mkhc, Zpz_sc00554.1.g00140.1.am.mk, Zpz_sc00697.1.g00280.1.sm.mkhc,
Zpz_sc07608.1.g00010.1.am.mk, Zpz_sc00561.1.g00180.1.sm.mkhc, Zpz_sc02736.1.g00010.1.am.mk, Zpz_sc00111.1.g00160.1.am.mkhc, Zpz_sc02459.1.g00060.1.sm.mk, Zpz_sc01850.1.g00130.1.sm.mkhc, Zpz_sc00887.1.g00150.1.am.mk, Zpz_sc00002.1.g01220.1.sm.mk, Zpz_sc02189.1.g00090.1.am.mk, Zpz_sc01559.1.g00240.1.am.mk, Zpz_sc00210.1.g00490.1.sm.mkhc, Zpz_sc00103.1.g00490.1.sm.mk, Zpz_sc00050.1.g00940.1.am.mk, Zpz_sc00360.1.g00070.1.sm.mk, Zpz_sc01778.1.g00050.1.am.mk, Zpz_sc00254.1.g00150.1.sm.mk, Zpz_sc05811.1.g00020.1.am.mk, Zpz_sc03950.1.g00010.1.sm.mk, Zpz_sc01019.1.g00280.1.sm.mkhc, Zpz_sc00365.1.g00170.1.sm.mkhc, Zpz_sc00611.1.g00040.1.am.mk, Zpz_sc05837.1.g00020.1.am.mk, Zpz_sc02036.1.g00050.1.es.mkhc, Zpz_sc04526.1.g00030.1.am.mk, Zpz_sc01313.1.g00100.1.am.mk,
Zpz_sc00443.1.g00330.1.am.mk, Zpz_sc02702.1.g00040.1.sm.mkhc, Zpz_sc03282.1.g00010.1.am.mk, Zpz_sc02932.1.g00050.1.sm.mkhc, Zpz_sc00986.1.g00170.1.am.mk, Zpz_sc04561.1.g00020.1.sm.mkhc, Zpz_sc00040.1.g00660.1.am.mk, Zpz_sc04536.1.g00010.1.am.mkhc, Zpz_sc01296.1.g00240.1.es.mkhc, Zpz_sc00120.1.g00780.1.sm.mk, Zpz_sc00001.1.g01280.1.am.mk, Zpz_sc02201.1.g00050.1.sm.mk, Zpz_sc01605.1.g00060.1.sm.mkhc, Zpz_sc00712.1.g00050.1.am.mk, Zpz_sc00555.1.g00200.1.sm.mkhc, Zpz_sc01346.1.g00190.1.am.mk, Zpz_sc06195.1.g00010.1.sm.mk, Zpz_sc03692.1.g00020.1.sm.mkhc, Zpz_sc02097.1.g00050.1.am.mk, Zpz_sc01087.1.g00160.1.sm.mk, Zpz_sc00495.1.g00150.1.am.mkhc, Zpz_sc01721.1.g00010.1.sm.mk, Zpz_sc04985.1.g00010.1.sm.mk, Zpz_sc00041.1.g00250.1.sm.mk, Zpz_sc04581.1.g00010.1.am.mk,
Zpz_sc02285.1.g00210.1.sm.mkhc, Zpz_sc02060.1.g00030.1.sm.mk, Zpz_sc00208.1.g00290.1.sm.mk, Zpz_sc01324.1.g00020.1.sm.mk, Zpz_sc01025.1.g00210.1.am.mk, Zpz_sc00249.1.g00140.1.am.mk, Zpz_sc00357.1.g00060.1.am.mk, Zpz_sc03882.1.g00060.1.sm.mk, Zpz_sc00127.1.g00320.1.sm.mkhc, Zpz_sc02319.1.g00120.1.sm.mk, Zpz_sc02358.1.g00060.1.sm.mk, Zpz_sc00701.1.g00010.1.am.mk, Zpz_sc02446.1.g00100.1.sm.mk, Zpz_sc00033.1.g00270.1.am.mk, Zpz_sc03145.1.g00050.1.am.mk, Zpz_sc01715.1.g00030.1.sm.mkhc, Zpz_sc00638.1.g00120.1.sm.mkhc, Zpz_sc00029.1.g00340.1.am.mk, Zpz_sc00290.1.g00210.1.sm.mk, Zpz_sc00419.1.g00150.1.sm.mkhc, Zpz_sc00506.1.g00190.1.am.mk, Zpz_sc00448.1.g00100.1.sm.mk, Zpz_sc01160.1.g00190.1.sm.mk, Zpz_sc01049.1.g00020.1.am.mk, Zpz_sc03307.1.g00040.1.sm.mk,
Zpz_sc03168.1.g00020.1.am.mk, Zpz_sc01846.1.g00110.1.sm.mk, Zpz_sc01982.1.g00110.1.sm.mkhc, Zpz_sc00282.1.g00220.1.sm.mkhc, Zpz_sc03640.1.g00040.1.sm.mk, Zpz_sc01359.1.g00040.1.sm.mk, Zpz_sc00088.1.g00480.1.sm.mk, Zpz_sc00002.1.g00830.1.sm.mkhc, Zpz_sc01506.1.g00150.1.am.mk, Zpz_sc04949.1.g00020.1.sm.mk, Zpz_sc03108.1.g00030.1.am.mkhc, Zpz_sc01295.1.g00070.1.am.mk, Zpz_sc00829.1.g00050.1.am.mk, Zpz_sc01963.1.g00150.1.sm.mkhc, Zpz_sc00261.1.g00390.1.sm.mkhc, Zpz_sc02206.1.g00110.1.am.mk, Zpz_sc01140.1.g00180.1.sm.mk, Zpz_sc00855.1.g00080.1.sm.mkhc, Zpz_sc00175.1.g00240.1.am.mk, Zpz_sc03117.1.g00060.1.sm.mk, Zpz_sc00003.1.g01640.1.sm.mkhc, Zpz_sc00466.1.g00060.1.sm.mkhc, Zpz_sc02782.1.g00050.1.am.mk, Zpz_sc02445.1.g00060.1.sm.mk, Zpz_sc00306.1.g00090.1.am.mk,
Zpz_sc00375.1.g00440.1.sm.mk, Zpz_sc00702.1.g00060.1.am.mk, Zpz_sc03441.1.g00050.1.am.mk, Zpz_sc02851.1.g00120.1.sm.mk, Zpz_sc00412.1.g00370.1.sm.mkhc, Zpz_sc00039.1.g00620.1.sm.mkhc, Zpz_sc02705.1.g00080.1.sm.mkhc, Zpz_sc01248.1.g00180.1.sm.mkhc, Zpz_sc03930.1.g00030.1.am.mk, Zpz_sc03445.1.g00020.1.sm.mk, Zpz_sc01301.1.g00050.1.sm.mk, Zpz_sc00060.1.g00720.1.am.mk, Zpz_sc00134.1.g00110.1.am.mkhc, Zpz_sc01466.1.g00060.1.am.mk, Zpz_sc02782.1.g00010.1.am.mk, Zpz_sc04293.1.g00010.1.am.mk, Zpz_sc01603.1.g00020.1.sm.mkhc, Zpz_sc02317.1.g00070.1.sm.mkhc, Zpz_sc04431.1.g00010.1.sm.mkhc, Zpz_sc02524.1.g00130.1.sm.mkhc, Zpz_sc00015.1.g00720.1.sm.mkhc, Zpz_sc00003.1.g01370.1.sm.mk, Zpz_sc03048.1.g00040.1.am.mk, Zpz_sc00085.1.g00070.1.sm.mk, Zpz_sc00030.1.g00730.1.am.mk,
Zpz_sc01757.1.g00120.1.am.mk, Zpz_sc01659.1.g00060.1.am.mk, Zpz_sc01864.1.g00020.1.am.mk, Zpz_sc03813.1.g00030.1.am.mk, Zpz_sc00879.1.g00140.1.sm.mkhc, Zpz_sc05328.1.g00020.1.sm.mkhc, Zpz_sc00031.1.g00700.1.am.mk, Zpz_sc01334.1.g00060.1.sm.mkhc, Zpz_sc01201.1.g00090.1.am.mk, Zpz_sc00891.1.g00050.1.sm.mkhc, Zpz_sc00002.1.g00020.1.am.mk, Zpz_sc05309.1.g00020.1.sm.mkhc, Zpz_sc01815.1.g00060.1.am.mk, Zpz_sc02854.1.g00030.1.sm.mkhc, Zpz_sc04759.1.g00020.1.sm.mk, Zpz_sc00310.1.g00250.1.am.mk, Zpz_sc01974.1.g00030.1.sm.mkhc, Zpz_sc00915.1.g00210.1.sm.mk, Zpz_sc00539.1.g00280.1.am.mk, Zpz_sc03047.1.g00100.1.sm.mk, Zpz_sc00308.1.g00010.1.am.mk, Zpz_sc00020.1.g00440.1.sm.mkhc, Zpz_sc00438.1.g00390.1.am.mkhc, Zpz_sc06237.1.g00010.1.am.mk, Zpz_sc00453.1.g00200.1.am.mk,
Zpz_sc00589.1.g00070.1.am.mk, Zpz_sc00659.1.g00220.1.sm.mk, Zpz_sc00063.1.g00310.1.am.mk, Zpz_sc07992.1.g00020.1.am.mk, Zpz_sc00029.1.g00950.1.sm.mkhc, Zpz_sc06213.1.g00010.1.am.mk, Zpz_sc01878.1.g00020.1.sm.mkhc, Zpz_sc00385.1.g00570.1.sm.mk, Zpz_sc00143.1.g00230.1.sm.mk, Zpz_sc04068.1.g00030.1.sm.mk, Zpz_sc02399.1.g00050.1.sm.mk, Zpz_sc02394.1.g00050.1.sm.mkhc, Zpz_sc00647.1.g00180.1.sm.mk, Zpz_sc00586.1.g00010.1.sm.mk, Zpz_sc00358.1.g00360.1.am.mk, Zpz_sc03565.1.g00040.1.sm.mkhc, Zpz_sc01182.1.g00090.1.sm.mkhc, Zpz_sc01045.1.g00360.1.am.mk, Zpz_sc08406.1.g00010.1.sm.mk, Zpz_sc03271.1.g00080.1.sm.mk, Zpz_sc02132.1.g00120.1.sm.mkhc, Zpz_sc00088.1.g00590.1.am.mk, Zpz_sc00658.1.g00170.1.es.mkhc, Zpz_sc01345.1.g00090.1.sm.mkhc, Zpz_sc01122.1.g00060.1.sm.mkhc,
Zpz_sc01315.1.g00110.1.sm.mkhc, Zpz_sc00522.1.g00040.1.sm.mk, Zpz_sc02144.1.g00170.1.sm.mkhc, Zpz_sc01483.1.g00200.1.sm.mkhc, Zpz_sc00153.1.g00200.1.sm.mk, Zpz_sc00001.1.g00190.1.am.mkhc, Zpz_sc00659.1.g00290.1.am.mk, Zpz_sc02302.1.g00090.1.sm.mk, Zpz_sc03449.1.g00020.1.am.mkhc, Zpz_sc02386.1.g00030.1.sm.mk, Zpz_sc00286.1.g00430.1.sm.mk, Zpz_sc00576.1.g00280.1.sm.mk, Zpz_sc04541.1.g00010.1.am.mk, Zpz_sc00316.1.g00360.1.am.mkhc, Zpz_sc00362.1.g00140.1.am.mkhc, Zpz_sc01499.1.g00150.1.am.mkhc, Zpz_sc05782.1.g00010.1.am.mk, Zpz_sc01258.1.g00170.1.sm.mkhc, Zpz_sc01602.1.g00170.1.sm.mk, Zpz_sc01230.1.g00220.1.am.mkhc, Zpz_sc00899.1.g00160.1.sm.mk, Zpz_sc01843.1.g00040.1.am.mk, Zpz_sc00753.1.g00010.1.sm.mk, Zpz_sc00495.1.g00220.1.sm.mkhc, Zpz_sc01143.1.g00080.1.sm.mk,
Zpz_sc00146.1.g00580.1.sm.mkhc, Zpz_sc02372.1.g00020.1.am.mk, Zpz_sc00939.1.g00220.1.sm.mk, Zpz_sc00577.1.g00010.1.am.mk, Zpz_sc04101.1.g00020.1.am.mk, Zpz_sc00239.1.g00370.1.am.mk, Zpz_sc00360.1.g00290.1.sm.mkhc, Zpz_sc02943.1.g00130.1.am.mk, Zpz_sc00047.1.g00630.1.am.mk, Zpz_sc00036.1.g00230.1.am.mk, Zpz_sc00385.1.g00300.1.am.mk, Zpz_sc00015.1.g00600.1.sm.mk, Zpz_sc00438.1.g00190.1.sm.mk, Zpz_sc00816.1.g00010.1.am.mk, Zpz_sc04330.1.g00030.1.sm.mkhc, Zpz_sc00196.1.g00010.1.sm.mk, Zpz_sc00779.1.g00040.1.am.mk, Zpz_sc03988.1.g00050.1.sm.mk, Zpz_sc00007.1.g00930.1.sm.mk, Zpz_sc00337.1.g00280.1.am.mk, Zpz_sc00495.1.g00040.1.am.mk, Zpz_sc00758.1.g00120.1.am.mk, Zpz_sc01333.1.g00110.1.sm.mkhc, Zpz_sc00175.1.g00680.1.sm.mk, Zpz_sc05273.1.g00020.1.am.mk,
Zpz_sc02484.1.g00030.1.sm.mk, Zpz_sc00587.1.g00040.1.sm.mk, Zpz_sc03621.1.g00050.1.sm.mk, Zpz_sc02713.1.g00060.1.am.mk, Zpz_sc00107.1.g00470.1.sm.mkhc, Zpz_sc00034.1.g00570.1.am.mk, Zpz_sc01650.1.g00150.1.am.mk, Zpz_sc01467.1.g00060.1.sm.mkhc, Zpz_sc00376.1.g00140.1.sm.mkhc, Zpz_sc01405.1.g00030.1.am.mk, Zpz_sc00040.1.g00630.1.sm.mk, Zpz_sc00263.1.g00320.1.am.mkhc, Zpz_sc05203.1.g00030.1.sm.mk, Zpz_sc00020.1.g00470.1.sm.mkhc, Zpz_sc01894.1.g00170.1.sm.mkhc, Zpz_sc00167.1.g00250.1.am.mk, Zpz_sc00016.1.g01240.1.am.mk, Zpz_sc00161.1.g00060.1.am.mk, Zpz_sc00392.1.g00240.1.am.mk, Zpz_sc00250.1.g00170.1.sm.mk, Zpz_sc00004.1.g00590.1.am.mk, Zpz_sc05008.1.g00040.1.am.mk, Zpz_sc01403.1.g00120.1.sm.mk, Zpz_sc02695.1.g00070.1.sm.mkhc, Zpz_sc02084.1.g00130.1.am.mk,
Zpz_sc05021.1.g00010.1.sm.mk, Zpz_sc00167.1.g00170.1.sm.mk, Zpz_sc01913.1.g00020.1.am.mk, Zpz_sc00547.1.g00030.1.am.mk, Zpz_sc00158.1.g00520.1.sm.mk, Zpz_sc05048.1.g00020.1.am.mk, Zpz_sc04209.1.g00040.1.am.mk, Zpz_sc01165.1.g00200.1.sm.mkhc, Zpz_sc02074.1.g00120.1.sm.mk, Zpz_sc00071.1.g00070.1.sm.mk, Zpz_sc02273.1.g00040.1.sm.mk, Zpz_sc01130.1.g00030.1.sm.mk, Zpz_sc00857.1.g00340.1.sm.mk, Zpz_sc01331.1.g00190.1.sm.mkhc, Zpz_sc00018.1.g00660.1.sm.mk, Zpz_sc00529.1.g00320.1.sm.mkhc, Zpz_sc00148.1.g00550.1.sm.mkhc, Zpz_sc00073.1.g00120.1.sm.mkhc, Zpz_sc00709.1.g00210.1.am.mk, Zpz_sc02508.1.g00060.1.sm.mk, Zpz_sc00312.1.g00270.1.sm.mkhc, Zpz_sc09249.1.g00010.1.sm.mk, Zpz_sc03407.1.g00060.1.sm.mk, Zpz_sc01365.1.g00140.1.am.mk, Zpz_sc00014.1.g00330.1.sm.mkhc,
Zpz_sc00249.1.g00130.1.am.mkhc, Zpz_sc00507.1.g00040.1.am.mk, Zpz_sc02013.1.g00020.1.sm.mkhc, Zpz_sc00171.1.g00140.1.sm.mkhc, Zpz_sc05488.1.g00020.1.am.mk, Zpz_sc00332.1.g00190.1.sm.mk, Zpz_sc01417.1.g00140.1.sm.mkhc, Zpz_sc00155.1.g00440.1.am.mk, Zpz_sc00411.1.g00300.1.sm.mkhc, Zpz_sc05626.1.g00010.1.am.mk, Zpz_sc00245.1.g00210.1.am.mk, Zpz_sc00246.1.g00530.1.am.mk, Zpz_sc00477.1.g00120.1.am.mk, Zpz_sc00902.1.g00110.1.am.mkhc, Zpz_sc01074.1.g00140.1.sm.mk, Zpz_sc01392.1.g00050.1.am.mk, Zpz_sc00289.1.g00180.1.sm.mkhc, Zpz_sc00125.1.g00370.1.sm.mk, Zpz_sc02321.1.g00030.1.am.mkhc, Zpz_sc00365.1.g00260.1.sm.mk, Zpz_sc02752.1.g00070.1.am.mk, Zpz_sc00992.1.g00010.1.am.mk, Zpz_sc00209.1.g00020.1.am.mk, Zpz_sc01197.1.g00130.1.am.mk, Zpz_sc01480.1.g00110.1.am.mk,
Zpz_sc01614.1.g00110.1.sm.mk, Zpz_sc02215.1.g00020.1.sm.mkhc, Zpz_sc00998.1.g00280.1.am.mk, Zpz_sc00001.1.g02920.1.sm.mk, Zpz_sc00889.1.g00010.1.sm.mk, Zpz_sc00237.1.g00680.1.am.mk, Zpz_sc01720.1.g00200.1.es.mkhc, Zpz_sc00029.1.g00710.1.am.mk, Zpz_sc01009.1.g00030.1.am.mk, Zpz_sc00782.1.g00060.1.sm.mkhc, Zpz_sc00470.1.g00260.1.am.mkhc, Zpz_sc01614.1.g00030.1.sm.mk, Zpz_sc02792.1.g00070.1.am.mk, Zpz_sc00155.1.g00200.1.am.mkhc, Zpz_sc02075.1.g00180.1.sm.mk, Zpz_sc00043.1.g00130.1.sm.mkhc, Zpz_sc00666.1.g00050.1.am.mk, Zpz_sc02012.1.g00070.1.sm.mkhc, Zpz_sc00764.1.g00320.1.am.mk, Zpz_sc00244.1.g00400.1.sm.mk, Zpz_sc00126.1.g00190.1.sm.mk, Zpz_sc01818.1.g00010.1.am.mk, Zpz_sc00346.1.g00420.1.sm.mkhc, Zpz_sc01221.1.g00200.1.sm.mk, Zpz_sc02067.1.g00070.1.am.mk,
Zpz_sc01511.1.g00040.1.sm.mk, Zpz_sc01421.1.g00200.1.am.mk, Zpz_sc04401.1.g00030.1.am.mk, Zpz_sc00928.1.g00010.1.am.mk, Zpz_sc02366.1.g00040.1.am.mk, Zpz_sc00045.1.g00210.1.sm.mk, Zpz_sc00346.1.g00090.1.sm.mkhc, Zpz_sc04986.1.g00020.1.am.mk, Zpz_sc01161.1.g00150.1.am.mk, Zpz_sc00937.1.g00150.1.sm.mk, Zpz_sc00556.1.g00230.1.am.mkhc, Zpz_sc00688.1.g00160.1.sm.mkhc, Zpz_sc01841.1.g00070.1.sm.mk, Zpz_sc00633.1.g00040.1.sm.mk, Zpz_sc00002.1.g01810.1.sm.mk, Zpz_sc02465.1.g00080.1.sm.mkhc, Zpz_sc03698.1.g00040.1.am.mk, Zpz_sc00858.1.g00130.1.sm.mkhc, Zpz_sc01746.1.g00060.1.am.mk, Zpz_sc00351.1.g00100.1.sm.mkhc, Zpz_sc00245.1.g00340.1.sm.mk, Zpz_sc01876.1.g00030.1.am.mk, Zpz_sc02210.1.g00030.1.sm.mkhc, Zpz_sc00084.1.g00610.1.es.mkhc, Zpz_sc01812.1.g00040.1.am.mkhc,
Zpz_sc00372.1.g00340.1.am.mk, Zpz_sc02660.1.g00020.1.am.mk, Zpz_sc01893.1.g00150.1.am.mk, Zpz_sc03625.1.g00010.1.am.mk, Zpz_sc00484.1.g00090.1.am.mk, Zpz_sc00021.1.g00240.1.sm.mk, Zpz_sc01221.1.g00170.1.am.mk, Zpz_sc00200.1.g00190.1.sm.mk, Zpz_sc00146.1.g00640.1.sm.mk, Zpz_sc00174.1.g00330.1.sm.mkhc, Zpz_sc00112.1.g00080.1.am.mk, Zpz_sc00026.1.g00630.1.sm.mk, Zpz_sc00508.1.g00050.1.am.mk, Zpz_sc00565.1.g00200.1.am.mk, Zpz_sc02777.1.g00040.1.sm.mkhc, Zpz_sc00245.1.g00220.1.am.mk, Zpz_sc00803.1.g00180.1.sm.mkhc, Zpz_sc00636.1.g00230.1.am.mkhc, Zpz_sc03913.1.g00010.1.sm.mk, Zpz_sc08378.1.g00010.1.am.mk, Zpz_sc02050.1.g00120.1.am.mk, Zpz_sc00208.1.g00130.1.sm.mk, Zpz_sc00003.1.g01200.1.sm.mkhc, Zpz_sc01675.1.g00030.1.am.mk, Zpz_sc00952.1.g00030.1.sm.mkhc,
Zpz_sc03546.1.g00010.1.sm.mkhc, Zpz_sc00886.1.g00060.1.am.mk, Zpz_sc01131.1.g00130.1.am.mk, Zpz_sc00318.1.g00270.1.sm.mkhc, Zpz_sc00234.1.g00450.1.sm.mk, Zpz_sc01716.1.g00120.1.sm.mkhc, Zpz_sc00034.1.g00470.1.am.mk, Zpz_sc00379.1.g00200.1.sm.mkhc, Zpz_sc00049.1.g00040.1.sm.mkhc, Zpz_sc02441.1.g00030.1.am.mk, Zpz_sc01535.1.g00130.1.am.mk, Zpz_sc01251.1.g00060.1.am.mk, Zpz_sc00966.1.g00010.1.sm.mkhc, Zpz_sc02025.1.g00040.1.sm.mk, Zpz_sc00756.1.g00180.1.am.mk, Zpz_sc01841.1.g00080.1.sm.mkhc, Zpz_sc02102.1.g00070.1.sm.mkhc, Zpz_sc00020.1.g00450.1.am.mk, Zpz_sc00258.1.g00140.1.am.mk, Zpz_sc00483.1.g00450.1.sm.mkhc, Zpz_sc00847.1.g00050.1.sm.mkhc, Zpz_sc01689.1.g00190.1.am.mk, Zpz_sc01350.1.g00120.1.am.mk, Zpz_sc02168.1.g00070.1.sm.mk, Zpz_sc00251.1.g00200.1.sm.mkhc,
Zpz_sc00235.1.g00420.1.am.mk, Zpz_sc04938.1.g00020.1.am.mk, Zpz_sc00003.1.g00790.1.am.mk, Zpz_sc00124.1.g00760.1.sm.mkhc, Zpz_sc00373.1.g00260.1.sm.mk, Zpz_sc00015.1.g00340.1.sm.mkhc, Zpz_sc02692.1.g00100.1.am.mkhc, Zpz_sc01402.1.g00030.1.am.mk, Zpz_sc02626.1.g00020.1.am.mk, Zpz_sc02421.1.g00150.1.am.mkhc, Zpz_sc00569.1.g00370.1.es.mkhc, Zpz_sc01039.1.g00060.1.am.mk, Zpz_sc00025.1.g00190.1.sm.mkhc, Zpz_sc00021.1.g00660.1.sm.mk, Zpz_sc00908.1.g00060.1.am.mkhc, Zpz_sc00089.1.g00320.1.am.mk, Zpz_sc02245.1.g00010.1.sm.mkhc, Zpz_sc03021.1.g00070.1.am.mk, Zpz_sc00286.1.g00280.1.am.mk, Zpz_sc00548.1.g00130.1.sm.mkhc, Zpz_sc00394.1.g00150.1.sm.mkhc, Zpz_sc01185.1.g00240.1.sm.mkhc, Zpz_sc02071.1.g00080.1.am.mkhc, Zpz_sc04159.1.g00020.1.am.mk, Zpz_sc00257.1.g00220.1.sm.mk,
Zpz_sc02776.1.g00030.1.am.mk, Zpz_sc00087.1.g00180.1.sm.mk, Zpz_sc00259.1.g00270.1.am.mk, Zpz_sc03612.1.g00010.1.sm.mkhc, Zpz_sc00267.1.g00380.1.am.mkhc, Zpz_sc01657.1.g00030.1.sm.mk, Zpz_sc00461.1.g00370.1.sm.mk, Zpz_sc00185.1.g00090.1.sm.mkhc, Zpz_sc00018.1.g00360.1.sm.mkhc, Zpz_sc00067.1.g00240.1.sm.mk, Zpz_sc01555.1.g00090.1.am.mk, Zpz_sc00015.1.g00540.1.sm.mk, Zpz_sc04484.1.g00010.1.sm.mkhc, Zpz_sc03594.1.g00080.1.am.mk, Zpz_sc00120.1.g00030.1.am.mk, Zpz_sc00518.1.g00280.1.sm.mkhc, Zpz_sc03157.1.g00010.1.am.mk, Zpz_sc01610.1.g00260.1.am.mk, Zpz_sc00220.1.g00320.1.sm.mk, Zpz_sc00016.1.g00130.1.sm.mkhc, Zpz_sc01402.1.g00010.1.am.mk, Zpz_sc09272.1.g00010.1.sm.mk, Zpz_sc00013.1.g00620.1.am.mk, Zpz_sc01126.1.g00150.1.am.mk, Zpz_sc02738.1.g00040.1.am.mk,
Zpz_sc00712.1.g00090.1.sm.mk, Zpz_sc00060.1.g00280.1.sm.mkhc, Zpz_sc01070.1.g00240.1.sm.mkhc, Zpz_sc00917.1.g00080.1.am.mk, Zpz_sc02702.1.g00060.1.sm.mk, Zpz_sc01298.1.g00170.1.sm.mk, Zpz_sc05404.1.g00020.1.sm.mkhc, Zpz_sc00629.1.g00100.1.am.mk, Zpz_sc00213.1.g00050.1.am.mk, Zpz_sc02403.1.g00030.1.am.mk, Zpz_sc00947.1.g00200.1.sm.mk, Zpz_sc00246.1.g00200.1.am.mk, Zpz_sc00115.1.g00400.1.sm.mkhc, Zpz_sc04074.1.g00050.1.am.mk, Zpz_sc00042.1.g00340.1.sm.mkhc, Zpz_sc02223.1.g00010.1.sm.mk, Zpz_sc00458.1.g00030.1.am.mkhc, Zpz_sc00135.1.g00130.1.sm.mkhc, Zpz_sc02229.1.g00050.1.sm.mk, Zpz_sc03049.1.g00050.1.am.mk, Zpz_sc00360.1.g00020.1.am.mk, Zpz_sc01987.1.g00020.1.sm.mkhc, Zpz_sc00462.1.g00040.1.am.mkhc, Zpz_sc04552.1.g00020.1.am.mk, Zpz_sc00298.1.g00190.1.am.mk,
Zpz_sc02489.1.g00020.1.sm.mkhc, Zpz_sc00121.1.g00430.1.sm.mkhc, Zpz_sc00109.1.g00580.1.am.mkhc, Zpz_sc00421.1.g00350.1.sm.mk, Zpz_sc00660.1.g00040.1.am.mk, Zpz_sc01727.1.g00090.1.am.mk, Zpz_sc00699.1.g00220.1.sm.mkhc, Zpz_sc03137.1.g00030.1.am.mk, Zpz_sc02988.1.g00050.1.am.mk, Zpz_sc00808.1.g00100.1.am.mk, Zpz_sc00069.1.g00640.1.sm.mk, Zpz_sc00234.1.g00570.1.sm.mkhc, Zpz_sc01464.1.g00110.1.sm.mk, Zpz_sc01611.1.g00010.1.sm.mkhc, Zpz_sc00032.1.g00690.1.am.mk, Zpz_sc01304.1.g00020.1.am.mk, Zpz_sc00453.1.g00150.1.sm.mkhc, Zpz_sc00406.1.g00130.1.sm.mkhc, Zpz_sc00013.1.g01340.1.am.mk, Zpz_sc01844.1.g00050.1.am.mk, Zpz_sc00146.1.g00410.1.sm.mkhc, Zpz_sc00110.1.g00660.1.sm.mk, Zpz_sc01720.1.g00130.1.sm.mkhc, Zpz_sc02802.1.g00010.1.sm.mk, Zpz_sc04081.1.g00040.1.sm.mk,
Zpz_sc00883.1.g00180.1.sm.mkhc, Zpz_sc01579.1.g00120.1.am.mk, Zpz_sc02446.1.g00120.1.sm.mkhc, Zpz_sc01213.1.g00120.1.am.mk, Zpz_sc00289.1.g00370.1.am.mk, Zpz_sc02908.1.g00020.1.sm.mkhc, Zpz_sc02446.1.g00020.1.am.mk, Zpz_sc00011.1.g00130.1.am.mk, Zpz_sc03094.1.g00020.1.am.mk, Zpz_sc00240.1.g00030.1.am.mk, Zpz_sc00517.1.g00260.1.sm.mkhc, Zpz_sc03132.1.g00020.1.sm.mkhc, Zpz_sc00166.1.g00420.1.am.mk, Zpz_sc00083.1.g00220.1.am.mk, Zpz_sc01331.1.g00100.1.sm.mk, Zpz_sc00085.1.g00080.1.am.mk, Zpz_sc03085.1.g00040.1.am.mkhc, Zpz_sc03610.1.g00090.1.sm.mk, Zpz_sc00232.1.g00210.1.sm.mkhc, Zpz_sc00425.1.g00220.1.am.mk, Zpz_sc00209.1.g00240.1.sm.mk, Zpz_sc01394.1.g00100.1.am.mk, Zpz_sc00407.1.g00040.1.sm.mk, Zpz_sc00797.1.g00010.1.am.mk, Zpz_sc00011.1.g00900.1.am.mk,
Zpz_sc01539.1.g00070.1.sm.mkhc, Zpz_sc00349.1.g00280.1.sm.mkhc, Zpz_sc00300.1.g00040.1.sm.mk, Zpz_sc00278.1.g00160.1.am.mk, Zpz_sc02299.1.g00070.1.sm.mk, Zpz_sc00246.1.g00430.1.sm.mkhc, Zpz_sc00017.1.g01440.1.am.mk, Zpz_sc00074.1.g00690.1.sm.mk, Zpz_sc03731.1.g00040.1.am.mk, Zpz_sc04868.1.g00010.1.sm.mk, Zpz_sc02392.1.g00060.1.am.mk, Zpz_sc00883.1.g00170.1.am.mk, Zpz_sc03021.1.g00050.1.sm.mk, Zpz_sc01602.1.g00150.1.es.mkhc, Zpz_sc00964.1.g00300.1.sm.mk, Zpz_sc01656.1.g00050.1.sm.mk, Zpz_sc00183.1.g00070.1.am.mk, Zpz_sc01019.1.g00240.1.sm.mkhc, Zpz_sc00368.1.g00360.1.am.mk, Zpz_sc02946.1.g00020.1.am.mk, Zpz_sc00623.1.g00150.1.am.mk, Zpz_sc00794.1.g00220.1.sm.mkhc, Zpz_sc00130.1.g00030.1.sm.mkhc, Zpz_sc00046.1.g00790.1.sm.mk, Zpz_sc00257.1.g00020.1.am.mk
